Pdia3
Organism: Rattus norvegicus (translated from human by orthology)
Identifier: P11598
Protein name: Protein disulfide-isomerase A3

Regulation collected from pathway and interaction resources:
1. Phosphorylation at Tyr445 by Lyn [KEA, PhosphoSite, SIGNOR; PMID 8631326]
2. Phosphorylation at Tyr454 by Lyn [KEA, PhosphoSite, SIGNOR; PMID 8631326]
3. Phosphorylation at Ser456 by Cdk1 [PhosphoSite]
4. Phosphorylation at Tyr467 by Lyn [PhosphoSite]